# Glycosaminoglycan biosynthesis - keratan sulfate - Procambarus clarkii (red swamp crayfish)
KEGG pathway pcla00533
Organism: Procambarus clarkii (red swamp crayfish) (Eukaryotes > Animals > other Arthropods > Crustaceans)
The steps and any description are KEGG's general ones. This genome's genes are matched to them by orthology.
Class: Metabolism > Glycan biosynthesis and metabolism

[Genes]
- FucT6 (123745403): alpha-(1,6)-fucosyltransferase isoform X1 [K00717; EC 2.4.1.68]
- 123755284: alpha-(1,6)-fucosyltransferase isoform X1 [K00717; EC 2.4.1.68]
- 123773408: carbohydrate 6-sulfotransferase 2 [K04745; EC 2.8.2.-]
